Organism: Colwellia psychrerythraea 34H. Proteins placed by automatic annotation (unreviewed entries).

Sub-pathway: acetoacetate and fumarate from L-phenylalanine
Step 1 of 6: phenylalanine 4-monooxygenase (EC 1.14.16.1). Genes: phhA (CPS_3766, Q47XN7)
  (6R)-L-erythro-5,6,7,8-tetrahydrobiopterin + L-phenylalanine + O2 = (4aS,6R)-4a-hydroxy-L-erythro-5,6,7,8-tetrahydrobiopterin + L-tyrosine [RHEA:20273]

Pathway: L-phenylalanine degradation (amino-acid degradation) in Colwellia psychrerythraea 34H.
